AGORA2 Eggerthella lenta CC82BHI2: Others
Organism: Eggerthella lenta CC82BHI2
3 reactions and 10 genes.

reaction | equation | compartment | EC | gene rule | PMID
DMLARGAH: NG,NG-Dimethyl-L-arginine dimethylamidohydrolase | NG,NG-Dimethyl-L-arginine + H2O <-> L-citrulline + Dimethylamine | cytosol | 3.5.3.18 | Eggerthella_lenta_CC82BHI2.CDS.1619 or Eggerthella_lenta_CC82BHI2.CDS.1313 or Eggerthella_lenta_CC82BHI2.CDS.1313_CDS or Eggerthella_lenta_CC82BHI2.CDS.1619_CDS | -
TPRDPCOAS: triphosphoribosyl-dephospho-CoA synthase | ATP + Dephospho-CoA + H+ <-> Adenine + 2-(5-triphosphoribosyl)-3-dephospho-CoA | cytosol | - | Eggerthella_lenta_CC82BHI2.CDS.2288 or Eggerthella_lenta_CC82BHI2.CDS.2288_CDS or Eggerthella_lenta_CC82BHI2.CDS.1033 or Eggerthella_lenta_CC82BHI2.CDS.1033_CDS | -
TRDOXOX: Peptide-methionine thioredoxin-disulfide S-oxidoreductase | H2O + Peptide-L-methionine + Oxidized thioredoxin <-> Peptide-L-methionine (R)-S-oxide + Reduced thioredoxin | cytosol | - | Eggerthella_lenta_CC82BHI2.CDS.2702_CDS or Eggerthella_lenta_CC82BHI2.CDS.2702 | -

Genes: Eggerthella_lenta_CC82BHI2.CDS.1619, Eggerthella_lenta_CC82BHI2.CDS.1313, Eggerthella_lenta_CC82BHI2.CDS.1313_CDS, Eggerthella_lenta_CC82BHI2.CDS.1619_CDS, Eggerthella_lenta_CC82BHI2.CDS.2288, Eggerthella_lenta_CC82BHI2.CDS.2288_CDS, Eggerthella_lenta_CC82BHI2.CDS.1033, Eggerthella_lenta_CC82BHI2.CDS.1033_CDS, Eggerthella_lenta_CC82BHI2.CDS.2702_CDS, Eggerthella_lenta_CC82BHI2.CDS.2702